# beta-Lactam resistance - Sphingomonas paeninsulae
KEGG pathway spha01501
Organism: Sphingomonas paeninsulae (Prokaryotes > Bacteria > Alphaproteobacteria > Sphingomonas)
The steps and any description are KEGG's general ones. This genome's genes are matched to them by orthology.
Class: Human Diseases > Drug resistance: antimicrobial

The beta-lactam antibiotics are the most widely used group of antibiotics, which exert their effect by interfering with the structural crosslinking of peptidoglycans in bacterial cell walls. Over the past decades, a rapid increase in the number of beta-lactam-resistant clinical isolates is observed. Bacterial resistance to beta-lactam antibiotics can be achieved by any of the following strategies: producing inactivating enzymes called beta-lactamases, altering the beta-lactam targets of penicillin-binding proteins (PBPs), reducing transport of beta-lactams into the periplasmic space via changes in porins, and using the mechanisms for exclusion of beta-lactams by way of efflux pumps. Resistance may result from intrinsic properties of organisms, through gene mutations, and through plasmid- and transposon-specified genes.

[Interactions and regulation (reference wiring, genes placed by orthology)]
  D3Y57_14845 [penP] inhibits beta-Lactam antibiotics.
  beta-Lactam antibiotics inhibits D3Y57_09595 [mrcA]/D3Y57_11910 [mrcA]/D3Y57_12420 [mrcA], mrdA, D3Y57_15940 [ftsI] and the complex of D3Y57_00590 [acrB] group (D3Y57_00590 [acrB], D3Y57_05145 [acrB], D3Y57_06125 [acrB], D3Y57_06220 [acrB], D3Y57_07460 [acrB], D3Y57_10320 [acrB]) + D3Y57_00585 [acrA] group (D3Y57_00585 [acrA], D3Y57_05140 [acrA], D3Y57_06100 [acrA], D3Y57_06215 [acrA], D3Y57_07455 [acrA], D3Y57_10325 [acrA]) + D3Y57_18010 [tolC] group (D3Y57_18010 [tolC], D3Y57_05150 [oprM], D3Y57_06105 [oprM], D3Y57_07450 [oprM], D3Y57_07600 [oprM], D3Y57_13935 [oprM]).
  beta-Lactam antibiotics indirectly activates D3Y57_18765 [ampG].

[Genes]
  D3Y57_18765: MFS transporter [K08218]
  bla (D3Y57_13415): class
  D3Y57_14845: serine hydrolase [K17836; EC 3.5.2.6]
  D3Y57_00585: efflux RND transporter periplasmic adaptor subunit [K03585]
  D3Y57_05140: efflux RND transporter periplasmic adaptor subunit [K03585]
  D3Y57_06100: efflux RND transporter periplasmic adaptor subunit [K03585]
  D3Y57_06215: efflux RND transporter periplasmic adaptor subunit [K03585]
  D3Y57_07455: efflux RND transporter periplasmic adaptor subunit [K03585]
  D3Y57_10325: efflux RND transporter periplasmic adaptor subunit [K03585]
  D3Y57_00590: efflux RND transporter permease subunit [K18138]
  D3Y57_05145: efflux RND transporter permease subunit [K18138]
  D3Y57_06125: efflux RND transporter permease subunit [K18138]
  D3Y57_06220: efflux RND transporter permease subunit [K18138]
  D3Y57_07460: efflux RND transporter permease subunit [K18138]
  D3Y57_10320: efflux RND transporter permease subunit [K18138]
  D3Y57_05150: efflux transporter outer membrane subunit [K18139]
  D3Y57_06105: efflux transporter outer membrane subunit [K18139]
  D3Y57_07450: efflux transporter outer membrane subunit [K18139]
  D3Y57_07600: efflux transporter outer membrane subunit [K18139]
  D3Y57_13935: efflux transporter outer membrane subunit [K18139]
  D3Y57_18010: hypothetical protein [K12340]
  D3Y57_09595: PBP1A family penicillin-binding protein [K05366; EC 2.4.99.28, 3.4.16.4]
  D3Y57_11910: penicillin-binding protein [K05366; EC 2.4.99.28, 3.4.16.4]
  D3Y57_12420: PBP1A family penicillin-binding protein [K05366; EC 2.4.99.28, 3.4.16.4]
  mrdA (D3Y57_19725): penicillin-binding protein 2 [K05515; EC 3.4.16.4]
  D3Y57_15940: penicillin-binding protein 2 [K03587; EC 3.4.16.4]
